A KEGG organism pathway
Organism: Actinacidiphila reveromycinica (Prokaryotes > Bacteria > Actinomycetota > Actinacidiphila)
Derived from the reference map by orthology, which does not show that the pathway is active here.

Reactions
- Adipate semialdehyde => Adipate. Adipate semialdehyde + NADP+ + H2O <=> Adipate + NADPH + H+ (R05099, EC 1.2.1.4). Catalysed by NADP-dependent aldehyde dehydrogenase: RVR_1947.
- 5-Carboxy-2-pentenoyl-CoA => (3S)-3-Hydroxyadipyl-CoA. 5-Carboxy-2-pentenoyl-CoA + H2O <=> (3S)-3-Hydroxyadipyl-CoA (R06942, EC 4.2.1.17). Catalysed by enoyl-CoA hydratase: RVR_7286; 3-hydroxyacyl-CoA dehydrogenase / enoyl-CoA hydratase / 3-hydroxybutyryl-CoA epimerase: RVR_9135.
- (3S)-3-Hydroxyadipyl-CoA => 3-Oxoadipyl-CoA. (3S)-3-Hydroxyadipyl-CoA + NAD+ <=> 3-Oxoadipyl-CoA + NADH + H+ (R06941, EC 1.1.1.35). Catalysed by 3-hydroxyacyl-CoA dehydrogenase / enoyl-CoA hydratase / 3-hydroxybutyryl-CoA epimerase: RVR_9135.

This pathway is Caprolactam degradation - Actinacidiphila reveromycinica.
KEGG pathway arev00930
Class: Metabolism > Xenobiotics biodegradation and metabolism
